Pyrimidine metabolism in Chlorella ohadii
Subsystem of Chlorella Ohadii GEM (fayazsoleymani/c_ohadii_GEM), a genome-scale metabolic model of Chlorella ohadii. It holds 3 reactions and 6 genes.

reaction | equation | compartment | EC | gene rule | PMID
UTP:ammonia ligase (ADP-forming) | ammonia + UTP + ATP -> phosphoric acid + ADP + CTP | cytoplasm | - | KAI7835726.1 | -
dTDP phosphohydrolase | phosphoric acid + dTMP -> dTDP + H2O | cytoplasm | - | KAI7836039.1 or KAI7844404.1 | -
ATP:2'-deoxy-5-hydroxymethylcytidine-5'-diphosphate phosphotransferase_mitochondrion | ATP + 2'-Deoxy-5-hydroxymethylcytidine-5'-diphosphate -> ADP + 2'-deoxy-5-hydroxymethylcytidine-5'-triphosphate | mitochondrion | - | (KAI7844367.1 and KAI7845218.1) or KAI7840054.1 | -